EMBL GEMs Geodermatophilus africanus DSM 45422: Aromatic Acid Breakdown
Organism: Geodermatophilus africanus DSM 45422
3 reactions and 4 genes.
The model file names no subsystems; reactions are grouped by the subsystem or pathway that their identifiers have in BiGG, VMH, KEGG or MetaCyc, so a group may be only a fragment of its pathway.

- H+ [periplasm] + 3 Hydroxyphenylacetic acid [periplasm] => H+ [cytosol] + 3 Hydroxyphenylacetic acid [cytosol]. HPA permease, encoded by WP_091158766.1.
- H+ + NADH + O2 + 3 Hydroxyphenylacetic acid => H2O + NAD+ + 3-4-Dihydroxyphenylacetate in the cytosol. HPA monooxygenase (EC 1.14.14.9), encoded by WP_091160655.1 and WP_091160744.1.
- Phenylacetic acid [extracellular space] <=> Phenylacetic acid [periplasm]. Phenylacetic acid transport via outer membrane porin, encoded by WP_091152027.1.